A KEGG organism pathway
Organism: Carnobacterium maltaromaticum (Prokaryotes > Bacteria > Bacilli > Carnobacterium)
Genes are placed on KEGG's reference pathway by orthology. The organism may not use every step.

## Reactions
  Catechol => 2-Hydroxymuconate semialdehyde. Catechol + Oxygen <=> 2-Hydroxymuconate semialdehyde (R00816, EC 1.13.11.2). Catalysed by catechol 2,3-dioxygenase: BN424_770.
  2-Hydroxymuconate <=> gamma-Oxalocrotonate (R03966, EC 5.3.2.6). Catalysed by 4-oxalocrotonate tautomerase: dmpI (BN424_2858).
  2-Carboxy-2,5-dihydro-5-oxofuran-2-acetate <=> 2-Oxo-2,3-dihydrofuran-5-acetate. 2-Carboxy-2,5-dihydro-5-oxofuran-2-acetate <=> 2-Oxo-2,3-dihydrofuran-5-acetate + CO2 (R03470, EC 4.1.1.44). Catalysed by 4-carboxymuconolactone decarboxylase: BN424_1494, yphJ (BN424_920).
  Acetoacetyl-CoA => Acetyl-CoA. 2 Acetyl-CoA <=> CoA + Acetoacetyl-CoA (R00238, EC 2.3.1.9). Catalysed by acetyl-CoA C-acetyltransferase: thiL (BN424_3179).
  3-Sulfocatechol => 2-Hydroxymuconate. 3-Sulfocatechol + Oxygen + H2O <=> 2-Hydroxymuconate + Sulfite (R07795, EC 1.13.11.2). Catalysed by catechol 2,3-dioxygenase: BN424_770.

This pathway is Benzoate degradation - Carnobacterium maltaromaticum.
KEGG pathway cml00362
Class: Metabolism > Xenobiotics biodegradation and metabolism
